MapMan bin: Vesicle trafficking > post-Golgi trafficking > clathrin coated vesicle (CCV) machinery > AP-4 vacuole cargo adaptor complex
Species: Ananas comosus
Database: MapMan bin assignment (PLAZA 5.0)
Identifier: 22.3.1.5
Parent bin: Vesicle trafficking > post-Golgi trafficking > clathrin coated vesicle (CCV) machinery
Child terms with annotated genes: Vesicle trafficking > post-Golgi trafficking > clathrin coated vesicle (CCV) machinery > AP-4 vacuole cargo adaptor complex > large subunit epsilon (AP4E) (1); Vesicle trafficking > post-Golgi trafficking > clathrin coated vesicle (CCV) machinery > AP-4 vacuole cargo adaptor complex > large subunit beta (AP4B) (1); Vesicle trafficking > post-Golgi trafficking > clathrin coated vesicle (CCV) machinery > AP-4 vacuole cargo adaptor complex > medium subunit mu (AP4M) (1); Vesicle trafficking > post-Golgi trafficking > clathrin coated vesicle (CCV) machinery > AP-4 vacuole cargo adaptor complex > small subunit sigma (AP4S) (1)

Vesicle trafficking > post-Golgi trafficking > clathrin coated vesicle (CCV) machinery > AP-4 vacuole cargo adaptor complex > large subunit epsilon (AP4E) (1):
Aco006631

Vesicle trafficking > post-Golgi trafficking > clathrin coated vesicle (CCV) machinery > AP-4 vacuole cargo adaptor complex > large subunit beta (AP4B) (1):
- Aco006043

Vesicle trafficking > post-Golgi trafficking > clathrin coated vesicle (CCV) machinery > AP-4 vacuole cargo adaptor complex > medium subunit mu (AP4M) (1):
Aco000624

Vesicle trafficking > post-Golgi trafficking > clathrin coated vesicle (CCV) machinery > AP-4 vacuole cargo adaptor complex > small subunit sigma (AP4S) (1):
- Aco005647
